EMBL GEMs Congregibacter litoralis KT71: Cysteine Metabolism
Organism: Congregibacter litoralis KT71
13 reactions and 19 genes.
The model file names no subsystems; reactions are grouped by the subsystem or pathway that their identifiers have in BiGG, VMH, KEGG or MetaCyc, so a group may be only a fragment of its pathway.

1. Alanyl aminopeptidase (cys-gly) (AMPTASECG), EC 3.4.13.18
   Cys-Gly + H2O → L-Cysteine + Glycine  (cytosol)
   Genes: WP_008292955.1 or WP_008295310.1 or WP_008295857.1 or WP_008295949.1

2. Cysteine synthase  Thiosulfate (AHSERL4), EC 2.5.1.47, 2.5.1.49, 4.2.99.8
   O-Acetyl-L-serine + Reduced thioredoxin + Thiosulfate ⇌ Acetate + L-Cysteine + H+ + Sulfite + Oxidized thioredoxin  (cytosol)
   Genes: WP_008293044.1

3. Cysteine Desulfhydrase (CYSDS), EC 4.4.1.8
   L-Cysteine + H2O → Hydrogen sulfide + Ammonium + Pyruvate  (cytosol)
   Genes: WP_008294803.1 or WP_008295345.1 or WP_008295396.1

4. Cysteine synthase (CYSS), EC 2.5.1.65
   O-Acetyl-L-serine + Hydrogen sulfide → Acetate + L-Cysteine + H+  (cytosol)
   Genes: WP_008293044.1 or WP_008295815.1

5. Cysteine desulfurase (CYSDSF)
   L-Cysteine → L-Alanine + Sulfur  (cytosol)
   Genes: WP_008295949.1

6. Cysteine synthase (CYSS_2), EC 2.5.1.47, 2.5.1.65
   O-Acetyl-L-serine + Hydrogen sulfide → Acetate + L-Cysteine  (cytosol)
   Genes: WP_008293044.1

7. Sulfate adenyltransferase (SADT2), EC 2.7.7.4
   ATP + GTP + H2O + Sulfate → Adenosine 5'-phosphosulfate + GDP + Phosphate + Diphosphate  (cytosol)
   Genes: WP_008292621.1

8. Adenylyl-sulfate kinase (ADSK), EC 2.7.1.25
   Adenosine 5'-phosphosulfate + ATP → ADP + H+ + 3'-Phosphoadenylyl sulfate  (cytosol)
   Genes: WP_008294550.1 or WP_040362762.1

9. Phosphoadenylyl-sulfate reductase (thioredoxin) (PAPSR), EC 1.8.4.8
   3'-Phosphoadenylyl sulfate + Reduced thioredoxin → 2 H+ + Adenosine 3',5'-bisphosphate + Sulfite + Oxidized thioredoxin  (cytosol)
   Genes: WP_008293686.1 or WP_008293848.1

10. 3',5'-bisphosphate nucleotidase (BPNT), EC 3.1.3.7
   H2O + Adenosine 3',5'-bisphosphate → AMP + Phosphate  (cytosol)
   Genes: WP_023659957.1

11. Phosphoadenylyl-sulfate reductase (glutaredoxin) (PAPSR2), EC 1.8.4.8
   Glutaredoxin (reduced) + 3'-Phosphoadenylyl sulfate → Glutaredoxin (oxidized) + 2 H+ + Adenosine 3',5'-bisphosphate + Sulfite  (cytosol)
   Genes: WP_008293915.1

12. Serine O-acetyltransferase (SERAT), EC 2.3.1.30
   Acetyl-CoA + L-Serine ⇌ O-Acetyl-L-serine + CoA  (cytosol)
   Genes: WP_008293781.1 or WP_040362115.1

13. O-acetyl-L-serine sulfhydrylase (SLCYSS), EC 2.5.1.47
   O-Acetyl-L-serine + Thiosulfate → Acetate + S-Sulfo-L-cysteine  (cytosol)
   Genes: WP_008292516.1 or WP_008293044.1

Genes: WP_008294550.1, WP_040362762.1, WP_008293044.1, WP_008292955.1, WP_008295310.1, WP_008295857.1, WP_008295949.1, WP_023659957.1, WP_008294803.1, WP_008295345.1, WP_008295396.1, WP_008295815.1, WP_008293686.1, WP_008293848.1, WP_008293915.1, WP_008292621.1, WP_008293781.1, WP_040362115.1, WP_008292516.1